Triacylglycerol biosynthesis in Amycolatopsis jiangsuensis

Class: Glycerolipid metabolism. Proteins placed by automatic annotation (unreviewed entries).

Member: diacylglycerol O-acyltransferase (EC 2.3.1.20). Genes: BJY18_002360 (A0A840ITU4), BJY18_006135 (A0A840J3L4), BJY18_006048 (A0A840J3X3)
  an acyl-CoA + a 1,2-diacyl-sn-glycerol = a triacyl-sn-glycerol + CoA [RHEA:10868]
